L-tryptophan biosynthesis in Sandaracinomonas limnophila

Class: Amino-acid biosynthesis. Proteins placed by automatic annotation (unreviewed entries).

Sub-pathway: L-tryptophan from chorismate
Step 2 of 5: anthranilate phosphoribosyltransferase (EC 2.4.2.18). Genes: trpD (EOJ36_05605, A0A437PUF9)
  N-(5-phospho-beta-D-ribosyl)anthranilate + diphosphate = 5-phospho-alpha-D-ribose 1-diphosphate + anthranilate [RHEA:11768]
Step 3 of 5: phosphoribosylanthranilate isomerase (EC 5.3.1.24). Genes: trpF (EOJ36_09350, A0A437PPA1), trpF (EOJ36_05595, A0A437PUG4)
  N-(5-phospho-beta-D-ribosyl)anthranilate = 1-(2-carboxyphenylamino)-1-deoxy-D-ribulose 5-phosphate [RHEA:21540]
Step 4 of 5: indole-3-glycerol-phosphate synthase (EC 4.1.1.48). Genes: trpC (EOJ36_05600, A0A437PUG2)
  1-(2-carboxyphenylamino)-1-deoxy-D-ribulose 5-phosphate + H(+) = (1S,2R)-1-C-(indol-3-yl)glycerol 3-phosphate + CO2 + H2O [RHEA:23476]
Step 5 of 5: tryptophan synthase (EC 4.2.1.20). Genes: trpB (EOJ36_08600, A0A437PS22), trpB (EOJ36_05590, A0A437PUF2), trpA (EOJ36_05585, A0A437PUH9)
  (1S,2R)-1-C-(indol-3-yl)glycerol 3-phosphate + L-serine = D-glyceraldehyde 3-phosphate + L-tryptophan + H2O [RHEA:10532]
